Pathway: Limonene and pinene degradation - Caulobacter sp. K31
KEGG pathway cak00903
Organism: Caulobacter sp. K31 (Prokaryotes > Bacteria > Alphaproteobacteria > Caulobacter)
The steps and any description are KEGG's general ones. This genome's genes are matched to them by orthology.
Class: Metabolism > Metabolism of terpenoids and polyketides

Reactions:
(3S,6R)-6-Isopropenyl-3-methyl-2-oxo-oxepanone => (5R)-6-Hydroxy-5-isopropenyl-2-methylhexanoate. (3S,6R)-6-Isopropenyl-3-methyl-2-oxo-oxepanone + H2O <=> (5R)-6-Hydroxy-5-isopropenyl-2-methylhexanoate (R06391, EC 3.1.1.83). Catalysed by epsilon-lactone hydrolase: Caul_5125, Caul_5278, Caul_0960.
(4R,7R)-4-Isopropenyl-7-methyl-2-oxo-oxepanone => (3R)-6-Hydroxy-3-isopropenyl-heptanoate. (4R,7R)-4-Isopropenyl-7-methyl-2-oxo-oxepanone + H2O <=> (3R)-6-Hydroxy-3-isopropenyl-heptanoate (R06390, EC 3.1.1.83). Catalysed by epsilon-lactone hydrolase: Caul_5125, Caul_5278, Caul_0960.
Perillyl aldehyde => Perillic acid. Perillyl aldehyde + H2O + NAD+ <=> Perillic acid + NADH + H+ (R06366, EC 1.2.1.3). Catalysed by aldehyde dehydrogenase (NAD+): Caul_5442, Caul_4341, Caul_0443.
(3S,6S)-6-Isopropenyl-3-methyl-2-oxo-oxepanone => (5S)-6-Hydroxy-5-isopropenyl-2-methylhexanoate. (3S,6S)-6-Isopropenyl-3-methyl-2-oxo-oxepanone + H2O <=> (5S)-6-Hydroxy-5-isopropenyl-2-methylhexanoate (R06393, EC 3.1.1.83). Catalysed by epsilon-lactone hydrolase: Caul_5125, Caul_5278, Caul_0960.
(4S,7R)-4-Isopropenyl-7-methyl-2-oxo-oxepanone => (3S)-6-Hydroxy-3-isopropenyl-heptanoate. (4S,7R)-4-Isopropenyl-7-methyl-2-oxo-oxepanone + H2O <=> (3S)-6-Hydroxy-3-isopropenyl-heptanoate (R06392, EC 3.1.1.83). Catalysed by epsilon-lactone hydrolase: Caul_5125, Caul_5278, Caul_0960.
Limonene-1,2-epoxide => Limonene-1,2-diol. Limonene-1,2-epoxide + H2O <=> Limonene-1,2-diol (R05784, EC 3.3.2.8). Catalysed by limonene-1,2-epoxide hydrolase: Caul_1913.
(4S)-Limonene-1,2-epoxide => (1R,2R,4S)-Limonene-1,2-diol. (4S)-Limonene-1,2-epoxide + H2O <=> (1R,2R,4S)-Limonene-1,2-diol (R09387, EC 3.3.2.8). Catalysed by limonene-1,2-epoxide hydrolase: Caul_1913.

Compounds on the reference map, across all species:
(S)-Limonene; (-)-trans-Carveol; (-)-Carvone; (-)-Perillyl alcohol; Perillyl aldehyde; (R)-Limonene; Limonene-1,2-epoxide; Limonene-1,2-diol; (+)-(S)-Carvone; (4R,6R)-cis-Carveol; (1R,2R,4R)-Dihydrocarveol; (1R,2S,4R)-Neo-dihydrocarveol; (1R,4R)-Dihydrocarvone; (1S,2S,4R)-Iso-dihydrocarveol; (1S,2R,4R)-Neoiso-dihydrocarveol; (1S,4R)-Iso-dihydrocarvone; (4R,7R)-4-Isopropenyl-7-methyl-2-oxo-oxepanone; (3S,6R)-6-Isopropenyl-3-methyl-2-oxo-oxepanone; (3R)-6-Hydroxy-3-isopropenyl-heptanoate; (3R)-3-Isopropenyl-6-oxoheptanoate; (5R)-6-Hydroxy-5-isopropenyl-2-methylhexanoate; (3R)-3-Isopropenyl-6-oxoheptanoyl-CoA; (4S,6S)-cis-Carveol; (+)-trans-Carveol; (1R,2S,4S)-Neoiso-dihydrocarveol; (1R,2R,4S)-Iso-dihydrocarveol; (1R,4S)-Iso-dihydrocarvone; (1S,2S,4S)-Dihydrocarveol; (4S,7R)-4-Isopropenyl-7-methyl-2-oxo-oxepanone; (1S,4S)-Dihydrocarvone; (1S,2R,4S)-Neo-dihydrocarveol; (3S)-6-Hydroxy-3-isopropenyl-heptanoate; (3S,6S)-6-Isopropenyl-3-methyl-2-oxo-oxepanone; (3S)-3-Isopropenyl-6-oxoheptanoate; (5S)-6-Hydroxy-5-isopropenyl-2-methylhexanoate; (3S)-3-Isopropenyl-6-oxoheptanoyl-CoA; Perillic acid; Perillyl-CoA; 2-Hydroxy-4-isopropenylcyclohexane-1-carboxyl-CoA; 4-Isopropenyl-2-oxy-cyclohexanecarboxyl-CoA; 3-Isopropenylpimelyl-CoA; (1S,4R)-1-Hydroxy-2-oxolimonene; (4R)-7-Hydroxy-4-isopropenyl-7-methyl-2-oxo-oxepanone; (4S)-Limonene-1,2-epoxide; (1R,2R,4S)-Limonene-1,2-diol; (1R,4S)-1-Hydroxy-2-oxolimonene; (4S)-7-Hydroxy-4-isopropenyl-7-methyl-2-oxo-oxepanone
